Omega-3 fatty acid metabolism in Drosophila melanogaster
Subsystem of Fruitfly-GEM, a genome-scale metabolic model of Drosophila melanogaster, version 2.1.0. It holds 57 reactions and 30 genes.

1. very-long-chain 3-oxoacyl-CoA synthase ((6Z,9Z,12Z,15Z)-octadecatetraenoyl-CoA) (MAR02475), EC 2.3.1.199
   (6Z,9Z,12Z,15Z)-octadecatetraenoyl-CoA + H+ + malonyl-CoA -> 3-keto-eicosa-8,11,14,17-all-cis-tetraenoyl-CoA + CO2 + CoA  (cytosol)
   Genes: CG31522 or CG31523 or Elovl7 or Elo68α or Elo68β or Baldspot
   Evidence: PMID 10970790

2. hydroxysteroid 17-beta dehydrogenase (MAR02478), EC 1.1.1.330
   3-keto-eicosa-8,11,14,17-all-cis-tetraenoyl-CoA + H+ + NADPH -> 3(S)-hydroxy-all-cis-8,11,14,17-eicosatetraenoyl-CoA + NADP+  (cytosol)
   Genes: spidey
   Evidence: PMID 10970790

3. very-long-chain (3R)-3-hydroxyacyl-CoA dehydratase (MAR02480), EC 4.2.1.134
   3(S)-hydroxy-all-cis-8,11,14,17-eicosatetraenoyl-CoA -> eicosa-(2E,8Z,11Z,14Z,17Z)-pentaenoyl-CoA + H2O  (cytosol)
   Genes: Hacd2 or CG9921 or Hacd1
   Evidence: PMID 10970790

4. very-long-chain enoyl-CoA reductase (eicosa-(2E,8Z,11Z,14Z,17Z)-pentaenoyl-CoA) (MAR02482), EC 1.3.1.93
   eicosa-(2E,8Z,11Z,14Z,17Z)-pentaenoyl-CoA + H+ + NADPH -> (8Z,11Z,14Z,17Z)-eicosatetraenoyl-CoA + NADP+  (cytosol)
   Genes: Sc2
   Evidence: PMID 10970790

5. very-long-chain 3-oxoacyl-CoA synthase ((8Z,11Z,14Z,17Z)-eicosatetraenoyl-CoA) (MAR02515), EC 2.3.1.199
   (8Z,11Z,14Z,17Z)-eicosatetraenoyl-CoA + H+ + malonyl-CoA -> 3-oxo-docosa-10,13,16,19-all-cis-tetraenoyl-CoA + CO2 + CoA  (cytosol)
   Genes: CG31522 or CG31523 or Elovl7 or Elo68α or Elo68β or Baldspot
   Evidence: PMID 10970790

6. hydroxysteroid 17-beta dehydrogenase (MAR02516), EC 1.1.1.330
   3-oxo-docosa-10,13,16,19-all-cis-tetraenoyl-CoA + H+ + NADPH -> 3(S)-hydroxy-docosa-10,13,16,19-all-cis-tetraenoyl-CoA + NADP+  (cytosol)
   Genes: spidey
   Evidence: PMID 10970790

7. very-long-chain (3R)-3-hydroxyacyl-CoA dehydratase (MAR02518), EC 4.2.1.134
   3(S)-hydroxy-docosa-10,13,16,19-all-cis-tetraenoyl-CoA -> H2O + trans,cis,cis,cis,cis-2,10,13,16,19-docosapentaenoyl-CoA  (cytosol)
   Genes: Hacd2 or CG9921 or Hacd1
   Evidence: PMID 10970790

8. very-long-chain enoyl-CoA reductase (trans,cis,cis,cis,cis...) (MAR02520), EC 1.3.1.93
   H+ + NADPH + trans,cis,cis,cis,cis-2,10,13,16,19-docosapentaenoyl-CoA -> 10,13,16,19-docosatetraenoyl-CoA + NADP+  (cytosol)
   Genes: Sc2
   Evidence: PMID 10970790

9. very-long-chain 3-oxoacyl-CoA synthase (10,13,16,19-docosatetraenoyl-CoA) (MAR02522), EC 2.3.1.199
   10,13,16,19-docosatetraenoyl-CoA + H+ + malonyl-CoA -> 3-oxo-tetracosa-12,15,18,21-all-cis-tetraenoyl-CoA + CO2 + CoA  (cytosol)
   Genes: CG31522 or CG31523 or Elovl7 or Elo68α or Elo68β or Baldspot
   Evidence: PMID 10970790

10. hydroxysteroid 17-beta dehydrogenase (MAR02524), EC 1.1.1.330
   3-oxo-tetracosa-12,15,18,21-all-cis-tetraenoyl-CoA + H+ + NADPH -> 3(S)-hydroxy-tetracosa-12,15,18,21-all-cis-tetraenoyl-CoA + NADP+  (cytosol)
   Genes: spidey
   Evidence: PMID 10970790

11. very-long-chain (3R)-3-hydroxyacyl-CoA dehydratase (MAR02526), EC 4.2.1.134
   3(S)-hydroxy-tetracosa-12,15,18,21-all-cis-tetraenoyl-CoA -> H2O + trans,cis,cis,cis,cis-2,12,15,18,21-tetracosapentaenoyl-CoA  (cytosol)
   Genes: Hacd2 or CG9921 or Hacd1
   Evidence: PMID 10970790

12. very-long-chain enoyl-CoA reductase (trans,cis,cis,cis,cis...) (MAR02528), EC 1.3.1.93
   H+ + NADPH + trans,cis,cis,cis,cis-2,12,15,18,21-tetracosapentaenoyl-CoA -> 12,15,18,21-tetracosatetraenoyl-CoA + NADP+  (cytosol)
   Genes: Sc2
   Evidence: PMID 10970790

13. ELOVL fatty acid elongase (MAR02486), EC 2.3.1.199
   (5Z,8Z,11Z,14Z,17Z)-eicosapentaenoyl-CoA + H+ + malonyl-CoA -> 3-oxo-docosa-7,10,13,16,19-all-cis-pentaenoyl-CoA + CO2 + CoA  (cytosol)
   Genes: CG31522 or CG31523 or Elovl7 or Elo68α or Elo68β or Baldspot
   Evidence: PMID 10970790

14. hydroxysteroid 17-beta dehydrogenase (MAR02489), EC 1.1.1.330
   3-oxo-docosa-7,10,13,16,19-all-cis-pentaenoyl-CoA + H+ + NADPH -> 3(S)-hydroxy-docosa-7,10,13,16,19-all-cis-pentaenoyl-CoA + NADP+  (cytosol)
   Genes: spidey
   Evidence: PMID 10970790

15. very-long-chain (3R)-3-hydroxyacyl-CoA dehydratase (MAR02491), EC 4.2.1.134
   3(S)-hydroxy-docosa-7,10,13,16,19-all-cis-pentaenoyl-CoA -> 2-trans-7,10,13,16,19-all-cis-docosahexaenoyl-CoA + H2O  (cytosol)
   Genes: Hacd2 or CG9921 or Hacd1
   Evidence: PMID 10970790

16. very-long-chain enoyl-CoA reductase (MAR02493), EC 1.3.1.93
   2-trans-7,10,13,16,19-all-cis-docosahexaenoyl-CoA + H+ + NADPH -> (7Z,10Z,13Z,16Z,19Z)-docosapentaenoyl-CoA + NADP+  (cytosol)
   Genes: Sc2
   Evidence: PMID 10970790

17. (7Z,10Z,13Z,16Z,19Z)-docosapentaenoyl-CoA hydroxylation (MAR02495)
   (7Z,10Z,13Z,16Z,19Z)-docosapentaenoyl-CoA + H+ + NADPH + O2 -> (4Z,7Z,10Z,13Z,16Z,19Z)-docosahexaenoyl-CoA + 2 H2O + NADP+  (cytosol)

18. ELOVL fatty acid elongase (MAR02497), EC 2.3.1.199
   (7Z,10Z,13Z,16Z,19Z)-docosapentaenoyl-CoA + H+ + malonyl-CoA -> 3-oxo-all-cis-6,9,12,15,18-tetracosapentaenoyl-CoA + CO2 + CoA  (cytosol)
   Genes: CG31522 or CG31523 or Elovl7 or Elo68α or Elo68β or Baldspot
   Evidence: PMID 10970790

19. hydroxysteroid 17-beta dehydrogenase (MAR02499), EC 1.1.1.330
   3-oxo-all-cis-6,9,12,15,18-tetracosapentaenoyl-CoA + H+ + NADPH -> 3(S)-hydroxy-tetracosa-9,12,15,18,21-all-cis-pentaenoyl-CoA + NADP+  (cytosol)
   Genes: spidey
   Evidence: PMID 10970790

20. very-long-chain (3R)-3-hydroxyacyl-CoA dehydratase (MAR02501), EC 4.2.1.134
   3(S)-hydroxy-tetracosa-9,12,15,18,21-all-cis-pentaenoyl-CoA -> 2-trans-9,12,15,18,21-all-cis-tetracosahexaenoyl-CoA + H2O  (cytosol)
   Genes: Hacd2 or CG9921 or Hacd1
   Evidence: PMID 10970790

21. very-long-chain enoyl-CoA reductase (MAR02503), EC 1.3.1.93
   2-trans-9,12,15,18,21-all-cis-tetracosahexaenoyl-CoA + H+ + NADPH -> (9Z,12Z,15Z,18Z,21Z)-tetracosapentaenoyl-CoA + NADP+  (cytosol)
   Genes: Sc2
   Evidence: PMID 10970790

22. acyl-CoA oxidase ((6Z,9Z,12Z,15Z,18Z,21Z)-tetracosahexaenoyl-CoA) (MAR02510), EC 1.3.3.6
   (6Z,9Z,12Z,15Z,18Z,21Z)-tetracosahexaenoyl-CoA + FAD -> delta2-THA-CoA + FADH2  (peroxisome)
   Genes: Acox3 or ACOX1
   Evidence: PMID 11734209

23. enoyl-CoA hydratase (delta2-THA-CoA) (MAR02511), EC 4.2.1.17
   delta2-THA-CoA + H2O -> 3-hydroxy-THA-CoA  (peroxisome)
   Genes: Mtpα and (CG4592 or CG4594 or CG4598) and Dci
   Evidence: PMID 11734209

24. 3-hydroxyacyl-CoA dehydrogenase (3-hydroxy-THA-CoA) (MAR02512), EC 1.1.1.35, 1.1.1.211
   3-hydroxy-THA-CoA + NAD+ -> 3-keto-THA-CoA + H+ + NADH  (peroxisome)
   Genes: Mfe2
   Evidence: PMID 11734209

25. (4Z,7Z,10Z,13Z,16Z,19Z)-docosahexaenoyl-CoA:acetyl-CoA C-acyltransferase (MAR02513), EC 2.3.1.16
   3-keto-THA-CoA + CoA -> (4Z,7Z,10Z,13Z,16Z,19Z)-docosahexaenoyl-CoA + acetyl-CoA  (peroxisome)
   Genes: didum
   Evidence: PMID 11734209

26. very-long-chain 3-oxoacyl-CoA synthase (linolenoyl-CoA) (MAR02530), EC 2.3.1.199
   H+ + linolenoyl-CoA + malonyl-CoA -> 3-oxoeicosa-cis,cis,cis-11,14,17-trienoyl-CoA + CO2 + CoA  (cytosol)
   Genes: CG31522 or CG31523 or Elovl7 or Elo68α or Elo68β or Baldspot
   Evidence: PMID 10970790

27. hydroxysteroid 17-beta dehydrogenase (MAR02533), EC 1.1.1.330
   3-oxoeicosa-cis,cis,cis-11,14,17-trienoyl-CoA + H+ + NADPH -> (3S)-hydroxy-eicosa-cis,cis,cis-11,14,17-trienoyl-CoA + NADP+  (cytosol)
   Genes: spidey
   Evidence: PMID 10970790

28. very-long-chain (3R)-3-hydroxyacyl-CoA dehydratase (MAR02535), EC 4.2.1.134
   (3S)-hydroxy-eicosa-cis,cis,cis-11,14,17-trienoyl-CoA -> H2O + trans,cis,cis,cis-2,11,14,17-eicosatetraenoyl-CoA  (cytosol)
   Genes: Hacd2 or CG9921 or Hacd1
   Evidence: PMID 10970790

29. very-long-chain enoyl-CoA reductase (MAR02537), EC 1.3.1.93
   H+ + NADPH + trans,cis,cis,cis-2,11,14,17-eicosatetraenoyl-CoA -> (11Z,14Z,17Z)-eicosatrienoyl-CoA + NADP+  (cytosol)
   Genes: Sc2
   Evidence: PMID 10970790

30. very-long-chain 3-oxoacyl-CoA synthase ((11Z,14Z,17Z)-eicosatrienoyl-CoA) (MAR02540), EC 2.3.1.199
   (11Z,14Z,17Z)-eicosatrienoyl-CoA + H+ + malonyl-CoA -> 3-oxo-docosa-13,16,19-all-cis-trienoyl-CoA + CO2 + CoA  (cytosol)
   Genes: CG31522 or CG31523 or Elovl7 or Elo68α or Elo68β or Baldspot
   Evidence: PMID 10970790

31. hydroxysteroid 17-beta dehydrogenase (MAR02541), EC 1.1.1.330
   3-oxo-docosa-13,16,19-all-cis-trienoyl-CoA + H+ + NADPH -> 3(S)-hydroxy-docosa-13,16,19-all-cis-trienoyl-CoA + NADP+  (cytosol)
   Genes: spidey
   Evidence: PMID 10970790

32. very-long-chain (3R)-3-hydroxyacyl-CoA dehydratase (MAR02542), EC 4.2.1.134
   3(S)-hydroxy-docosa-13,16,19-all-cis-trienoyl-CoA -> H2O + trans,cis,cis,cis-2,13,16,19-docosatetraenoyl-CoA  (cytosol)
   Genes: Hacd2 or CG9921 or Hacd1
   Evidence: PMID 10970790

33. very-long-chain enoyl-CoA reductase (MAR02543), EC 1.3.1.93
   H+ + NADPH + trans,cis,cis,cis-2,13,16,19-docosatetraenoyl-CoA -> 13,16,19-docosatrienoyl-CoA + NADP+  (cytosol)
   Genes: Sc2
   Evidence: PMID 10970790

34. 5(S)-HEPE hydrolysis (MAR02545)
   5(S)-HEPE + H2O <-> 5(S)-HpEPE + 2 H+  (cytosol)
   Evidence: PMID 6330066

35. 5(S)-HpEPE to leukotriene A5 conversion (MAR02549)
   5(S)-HpEPE <-> H2O + leukotriene A5  (cytosol)
   Evidence: PMID 8847485

36. leukotriene A5 hydrolysis (MAR02550)
   H2O + leukotriene A5 -> 5,12-dihydroxy-(6E)-LTB5  (cytosol)
   Evidence: PMID 8847485

37. leukotriene A4 hydrolase (leukotriene A5) (MAR02551), EC 3.3.2.6
   H2O + leukotriene A5 <-> leukotriene B5  (cytosol)
   Genes: CG10602
   Evidence: PMID 6330066, 6096400

38. carbonyl reductase (NADPH) (5(S)-HEPE) (MAR02546), EC 1.1.1.184
   5(S)-HEPE + NADP+ <-> 5-oxo-EPE + H+ + NADPH  (cytosol)
   Genes: Dhrs4
   Evidence: PMID 8847485

39. carbonyl reductase (NADPH) (5(S)-HEPE) (MAR02548), EC 1.1.1.184
   5(S)-HEPE + NADP+ <-> 5-oxo-EPE + H+ + NADPH  (peroxisome)
   Genes: Dhrs4
   Evidence: PMID 8847485

40. gamma-glutamyltransferase (leukotriene C5) (MAR02556), EC 2.3.2.2
   H2O + leukotriene C5 <-> glutamate + leukotriene D5  (cytosol)
   Genes: CG1492 or CG17636 or Ggt-1
   Evidence: PMID 6096400, 6330066

41. 15(S)-HEPE hydrolysis (MAR02559)
   15(S)-HEPE + H2O <-> 15(S)-HpEPE + 2 H+  (cytosol)
   Evidence: PMID 11034610

42. 15(R)-HEPE hydrolysis (MAR02560)
   15(R)-HEPE + H2O <-> 15(R)-HpEPE + 2 H+  (cytosol)

43. 15(R)-HpEPE to 15(S)-HpEPE conversion (MAR02558)
   15(R)-HpEPE -> 15(S)-HpEPE  (cytosol)

44. microsomal epoxide hydrolase (5(S),6(S)-epoxy-15(R)-HEPE) (MAR02562), EC 3.3.2.9, 3.3.2.10
   5(S),6(S)-epoxy-15(R)-HEPE + H2O -> 15-epi-lipoxin B5  (cytosol)
   Genes: Jheh2
   Evidence: PMID 11034610

45. microsomal epoxide hydrolase (5(S),6(S)-epoxy-15(R)-HEPE) (MAR02563), EC 3.3.2.9, 3.3.2.10
   5(S),6(S)-epoxy-15(R)-HEPE + H2O -> 15-epi-lipoxin A5  (cytosol)
   Genes: Jheh2
   Evidence: PMID 11034610

46. 15(R)-HEPE hydrolysis (MAR02567)
   15(R)-HEPE + H2O <-> 15(R)-HpEPE + 2 H+  (nucleus)

47. 15(R)-HEPE hydrolysis (MAR02571)
   15(R)-HEPE + H2O <-> 15(R)-HpEPE + 2 H+  (endoplasmic reticulum)

48. microsomal epoxide hydrolase (5(S),6(S)-epoxy-15(R)-HEPE) (MAR02573), EC 3.3.2.9, 3.3.2.10
   5(S),6(S)-epoxy-15(R)-HEPE + H2O -> 15-epi-lipoxin A5  (endoplasmic reticulum)
   Genes: Jheh2
   Evidence: PMID 11034610

49. microsomal epoxide hydrolase (5(S),6(S)-epoxy-15(R)-HEPE) (MAR02574), EC 3.3.2.9, 3.3.2.10
   5(S),6(S)-epoxy-15(R)-HEPE + H2O -> 15-epi-lipoxin B5  (endoplasmic reticulum)
   Genes: Jheh2
   Evidence: PMID 11034610

50. 15(R)-HEPE hydrolysis (MAR02577)
   15(R)-HEPE + H2O <-> 15(R)-HpEPE + 2 H+  (peroxisome)

51. microsomal epoxide hydrolase (5(S),6(S)-epoxy-15(R)-HEPE) (MAR02579), EC 3.3.2.9, 3.3.2.10
   5(S),6(S)-epoxy-15(R)-HEPE + H2O -> 15-epi-lipoxin A5  (peroxisome)
   Genes: Jheh2
   Evidence: PMID 11034610

52. microsomal epoxide hydrolase (5(S),6(S)-epoxy-15(R)-HEPE) (MAR02580), EC 3.3.2.9, 3.3.2.10
   5(S),6(S)-epoxy-15(R)-HEPE + H2O -> 15-epi-lipoxin B5  (peroxisome)
   Genes: Jheh2
   Evidence: PMID 11034610

53. prostaglandin-endoperoxide synthase (EPA) (MAR02581), EC 1.14.99.1
   EPA + H+ + NADPH + 2 O2 -> H2O + NADP+ + PGH3  (cytosol)
   Genes: Tbcb

54. prostaglandin-E synthase (PGH3) (MAR02583), EC 5.3.99.3
   PGH3 <-> prostaglandin E3  (cytosol)
   Genes: p23 or Su(P) or CG33177
   Evidence: PMID 12234478

55. prostaglandin-endoperoxide synthase (EPA) (MAR02582), EC 1.14.99.1
   EPA + H+ + NADPH + 2 O2 -> H2O + NADP+ + PGH3  (nucleus)
   Genes: Tbcb

56. prostaglandin-E synthase (PGH3) (MAR02584), EC 5.3.99.3
   PGH3 <-> prostaglandin E3  (nucleus)
   Genes: p23 or Su(P) or CG33177
   Evidence: PMID 12234478

57. 5,12,18R-TriHEPE to 5,6-epoxy,(18R)-HEPE conversion (MAR02587)
   5,12,18R-TriHEPE <-> 5,6-epoxy,(18R)-HEPE + H2O  (cytosol)
   Evidence: PMID 11034610